Arginine and proline metabolism in Caldimonas manganoxidans ATCC BAA 369
Subsystem of EMBL GEMs Caldimonas manganoxidans ATCC BAA 369, a genome-scale metabolic model of Caldimonas manganoxidans ATCC BAA 369. It holds 32 reactions and 29 genes.
The model file names no subsystems; reactions are grouped by the subsystem or pathway that their identifiers have in BiGG, VMH, KEGG or MetaCyc, so a group may be only a fragment of its pathway.

reaction | equation | compartment | EC | gene rule | PMID
ACODA: Acetylornithine deacetylase | N2-Acetyl-L-ornithine + H2O → Acetate + Ornithine | cytosol | 3.5.1.16 | - | -
OCBT: Ornithine carbamoyltransferase | Carbamoyl phosphate + Ornithine ⇌ L-Citrulline + H+ + Phosphate | cytosol | 2.1.3.3 | WP_019560129.1 | -
ARGSS: Argininosuccinate synthase | L-Aspartate + ATP + L-Citrulline → AMP + N(omega)-(L-Arginino)succinate + H+ + Diphosphate | cytosol | 6.3.4.5 | WP_019561963.1 | -
ARGSL: Argininosuccinate lyase | N(omega)-(L-Arginino)succinate ⇌ L-Arginine + Fumarate | cytosol | 4.3.2.1 | WP_019560166.1 or WP_019561963.1 | -
ARGDC: Arginine decarboxylase | L-Arginine + H+ → Agmatine + CO2 | cytosol | 4.1.1.19 | WP_019559430.1 | -
AGMT: Agmatinase | Agmatine + H2O → Putrescine + Urea | cytosol | 3.5.3.11 | WP_019559699.1 | -
PTRCTA: Putrescine Transaminase | 2-Oxoglutarate + Putrescine → 4-Aminobutanal + L-Glutamate | cytosol | 2.6.1.82 | - | -
ABUTD: Aminobutyraldehyde dehydrogenase | 4-Aminobutanal + H2O + NAD+ → 4-Aminobutanoate + 2 H+ + NADH | cytosol | 1.2.1.3 | WP_019561150.1 | -
ABTA: 4-aminobutyrate transaminase | 4-Aminobutanoate + 2-Oxoglutarate → L-Glutamate + Succinic semialdehyde | cytosol | 2.6.1.19 | WP_026330048.1 | -
ACGS: N-acetylglutamate synthase | Acetyl-CoA + L-Glutamate → N-Acetyl-L-glutamate + CoA + H+ | cytosol | 2.3.1.1 | WP_019559409.1 or WP_019560580.1 | -
ACGK: Acetylglutamate kinase | N-Acetyl-L-glutamate + ATP → N-Acetyl-L-glutamyl 5-phosphate + ADP | cytosol | 2.7.2.8 | WP_019560587.1 | -
AGPR: N-acetyl-g-glutamyl-phosphate reductase | N-Acetyl-L-glutamate 5-semialdehyde + NADP+ + Phosphate ⇌ N-Acetyl-L-glutamyl 5-phosphate + H+ + NADPH | cytosol | 1.2.1.38 | WP_019561103.1 | -
ACOTA: Acetylornithine transaminase | N2-Acetyl-L-ornithine + 2-Oxoglutarate ⇌ N-Acetyl-L-glutamate 5-semialdehyde + L-Glutamate | cytosol | 2.6.1.11 | WP_026330048.1 | -
GLU5K: Glutamate 5-kinase | ATP + L-Glutamate → ADP + L-Glutamate 5-phosphate | cytosol | 2.7.2.11 | WP_019560603.1 | -
G5SD: Glutamate-5-semialdehyde dehydrogenase | L-Glutamate 5-phosphate + H+ + NADPH → L-Glutamate 5-semialdehyde + NADP+ + Phosphate | cytosol | 1.2.1.41 | WP_083932471.1 | -
G5SADs: L-glutamate 5-semialdehyde dehydratase (spontaneous) | L-Glutamate 5-semialdehyde → 1-Pyrroline-5-carboxylate + H+ + H2O | cytosol | - | none (spontaneous) | -
P5CD: 1-pyrroline-5-carboxylate dehydrogenase | 1-Pyrroline-5-carboxylate + 2 H2O + NAD+ → L-Glutamate + H+ + NADH | cytosol | 1.5.1.12 | WP_019560868.1 | -
UNK3: 2-keto-4-methylthiobutyrate transamination | L-Glutamate + 2-keto-4-methylthiobutyrate → 2-Oxoglutarate + L-Methionine | cytosol | 2.6.1.5, 2.6.1.57 | WP_019559621.1 or WP_019561654.1 or WP_019561655.1 | -
ORNTA: Ornithine transaminase | 2-Oxoglutarate + Ornithine → L-Glutamate + L-Glutamate 5-semialdehyde | cytosol | 2.6.1.13 | WP_019560789.1 | -
P5CR: Pyrroline-5-carboxylate reductase | 1-Pyrroline-5-carboxylate + 2 H+ + NADPH → NADP+ + L-Proline | cytosol | 1.5.1.2 | WP_019562210.1 | -
PROD2: Proline dehydrogenase | FAD + L-Proline → 1-Pyrroline-5-carboxylate + FADH2 + H+ | cytosol | 1.5.99.8 | WP_019560868.1 | -
SSALx: Succinate-semialdehyde dehydrogenase (NAD) | H2O + NAD+ + Succinic semialdehyde → 2 H+ + NADH + Succinate | cytosol | 1.2.1.24 | WP_019559674.1 or WP_019561158.1 | -
SSALy: Succinate-semialdehyde dehydrogenase (NADP) | H2O + NADP+ + Succinic semialdehyde → 2 H+ + NADPH + Succinate | cytosol | 1.2.1.79 | WP_019559674.1 or WP_019561232.1 | -
SPMS: Spermidine synthase | S-Adenosylmethioninamine + Putrescine → 5-Methylthioadenosine + H+ + Spermidine | cytosol | 2.5.1.16 | WP_026330384.1 | -
MTAN: Methylthioadenosine nucleosidase | 5-Methylthioadenosine + H2O → 5-Methylthio-D-ribose + Adenine | cytosol | 3.2.2.9 | WP_019560488.1 | -
MTAP: 5  methylthioadenosine phosphorylase | 5-Methylthioadenosine + Phosphate → Adenine + 5-Methylthio-5-deoxy-D-ribose 1-phosphate | cytosol | 2.4.2.28 | WP_019562143.1 | -
MTRI: 5-methylthioribose-1-phosphate isomerase | 5-Methylthio-5-deoxy-D-ribose 1-phosphate ⇌ 5-Methylthio-5-deoxy-D-ribulose 1-phosphate | cytosol | 5.3.1.23 | - | -
MDRPD: 5-Methylthio-5-deoxy-D-ribulose 1-phosphate dehydratase | 5-Methylthio-5-deoxy-D-ribulose 1-phosphate → H2O + 2,3-diketo-5-methylthio-1-phosphopentane | cytosol | 4.2.1.109 | - | -
DKMPPD2: 2 3 diketo 5 methylthio 1 phosphopentane degradation reaction | 3 H2O + 2,3-diketo-5-methylthio-1-phosphopentane → Formate + 6 H+ + Phosphate + 2-keto-4-methylthiobutyrate | cytosol | - | - | -
ADMDC: Adenosylmethionine decarboxylase | S-Adenosyl-L-methionine + H+ → S-Adenosylmethioninamine + CO2 | cytosol | 4.1.1.50 | - | -
AMPTASEPG: Aminopeptidase (pro-gly) | H2O + L-Prolinylglycine → Glycine + L-Proline | cytosol | - | WP_019559182.1 or WP_026329934.1 | -
CBPS: Carbamoyl-phosphate synthase (glutamine-hydrolysing) | 2 ATP + L-Glutamine + H2O + Bicarbonate → 2 ADP + Carbamoyl phosphate + L-Glutamate + 2 H+ + Phosphate | cytosol | 6.3.5.5 | WP_019559295.1 or WP_019559296.1 or (WP_019559295.1 and WP_019559296.1) | -